Chloroalkane and chloroalkene degradation in unclassified Lachnoclostridium (metagenomic species pangenome msp_0233)
Subsystem of Gut microbiome atlas model msp_0233, a genome-scale metabolic model of unclassified Lachnoclostridium (metagenomic species pangenome msp_0233). It holds 8 reactions.
The model file names no subsystems; reactions are grouped by the subsystem or pathway that their identifiers have in BiGG, VMH, KEGG or MetaCyc, so a group may be only a fragment of its pathway.

reaction | equation | compartment | EC | gene rule | PMID
rxn03596: 1,2-Dichloroethane halidohydrolase | H2O + Dutch liquid <=> H+ + Cl- + 2-Chloroethanol | cytosol | 3.8.1.5 | - | -
rxn03668: trans-1,3-Dichloropropene chlorohydrolase | H2O + trans-1,3-Dichloropropene <=> H+ + Cl- + trans-3-Chloro-2-propene-1-ol | cytosol | 3.8.1.5 | - | -
rxn03669: cis-1,3-Dichloropropene chlorohydrolase | H2O + cis-1,3-Dichloropropene <=> H+ + Cl- + cis-3-Chloro-2-propene-1-ol | cytosol | 3.8.1.5 | - | -
rxn14089: cis-3-Chloro-2-propene-1-ol:NAD+ oxidoreductase | NAD + cis-3-Chloro-2-propene-1-ol <=> NADH + H+ + cis-3-Chloroallyl aldehyde | cytosol | 1.1.1.1 | - | -
rxn06890 | H2O + cis-3-Chloroallyl aldehyde => 3 H+ + cis-3-Chloroacrylic acid | cytosol | 1.2.1.3 | - | -
rxn14054: trans-3-Chloro-2-propene-1-ol:NAD+ oxidoreductase | NAD + trans-3-Chloro-2-propene-1-ol <=> NADH + H+ + 3-Chloroallyl aldehyde | cytosol | 1.1.1.1 | - | -
rxn03552 | H2O + 3-Chloroallyl aldehyde => 3 H+ + trans-3-Chloroacrylic acid | cytosol | 1.2.1.3 | - | -
rxn03598: Chloroacetaldehyde:NAD+ oxidoreductase | H2O + NAD + 2-Chloroethanal => NADH + 2 H+ + Chloroacetic acid | cytosol | 1.2.1.3 | - | -